Organism: Chlamydomonas reinhardtii
Source: MapMan bin assignment (MapMan 3, JGI v5.5)

Subgroup 1 (1):
CHLRE_03g200550v5

MapMan bin: development > unspecified;PS > lightreaction > hydrogenase
Parent bin: development > unspecified;PS > lightreaction
Child terms with annotated genes: development > unspecified;PS > lightreaction > hydrogenase > FeFe-hydrogenase (1)
